# Cytoskeleton in muscle cells - Necator americanus (New World hookworm)
KEGG pathway nai04820
Organism: Necator americanus (New World hookworm) (Eukaryotes > Animals > other Ecdysozoa > Nematodes)
Genes are placed on KEGG's reference pathway by orthology. The organism may not use every step.
Class: Cellular Processes > Cell motility

[Genes]
  NECAME_06463: c-terminal tandem repeated domain in type 4 procollagen [K06237]
  NECAME_10829: c-terminal tandem repeated domain in type 4 procollagen [K06237]
  NECAME_06561: EGF-like domain protein [K06826]
  NECAME_08502: syndecan domain protein [K16336]
  NECAME_13583: laminin EGF-like protein [K05637]
  NECAME_04075: integrin alpha [K06584]
  NECAME_15363: integrin beta cytoplasmic domain protein [K05719]
  NECAME_00245: I/LWEQ domain protein [K06271]
  NECAME_12020: vinculin family protein [K05700]
  NECAME_03869: Actin [K05692]
  NECAME_04082: Actin [K05692]
  NECAME_05218: hypothetical protein [K06265]
  NECAME_08064: sarcoglycan alpha/epsilon [K12565]
  NECAME_08831: hypothetical protein [K12566]
  NECAME_14411: sarcoglycan complex subunit protein [K12563]
  NECAME_01244: Na,H/K antiporter P-type ATPase, alpha subunit [K01539; EC 7.2.2.13]
  NECAME_03149: haloacid dehalogenase-like hydrolase [K01539; EC 7.2.2.13]
  NECAME_03351: e1-E2 ATPase [K01539; EC 7.2.2.13]
  NECAME_01172: sodium / potassium ATPase beta chain [K01540]
  NECAME_00616: spectrin repeat-containing domain protein [K06114]
  NECAME_11944: spectrin repeat-containing domain protein [K06115]
  NECAME_13133: hypothetical protein [K06115]
  NECAME_05507: myosin head [K17751]
  NECAME_07391: myosin head [K17751]
  NECAME_07589: myosin head [K17751]
  NECAME_08300: myosin head [K17751]
  NECAME_01102: myosin head [K10352]
  NECAME_07605: Troponin [K10371]
  NECAME_07088: troponin T family protein [K12046]
  NECAME_09604: troponin T family protein [K12046]
  NECAME_12686: troponin T family protein [K12046]
  NECAME_09502: Tropomyosin [K10373]
  NECAME_03598: hypothetical protein [K10375]
  NECAME_01255: hypothetical protein [K12567; EC 2.7.11.1]
  NECAME_15536: LIM domain protein [K23353]
  NECAME_07600: f-actin capping protein alpha subunit [K10364]
  NECAME_11788: f-actin capping protein, beta subunit [K10365]
  NECAME_15535: LIM domain protein [K19867]
  NECAME_01393: Tropomodulin [K10370]
  NECAME_07649: hypothetical protein [K22030]
  NECAME_15983: hypothetical protein [K23957]
  NECAME_08887: hypothetical protein [K05741]
  NECAME_09088: phosphopyruvate hydratase [K01689; EC 4.2.1.11]
  NECAME_12067: ZU5 domain protein [K09255]
  NECAME_07390: AMP deaminase [K01490; EC 3.5.4.6]
  NECAME_05970: intermediate filament tail domain protein [K07611]
